One subsystem of KBase model GCF_001750785.1, a genome-scale metabolic model of Streptomyces rubrolavendulae: 3 reactions and 4 genes.
The model file names no subsystems; reactions are grouped by the subsystem or pathway that their identifiers have in BiGG, VMH, KEGG or MetaCyc, so a group may be only a fragment of its pathway.

- Sedoheptulose 1,7-bisphosphate <-> Glycerone-phosphate + D-Erythrose4-phosphate in the cytosol. Sedoheptulose 1,7-bisphosphate D-glyceraldehyde-3-phosphate-lyase (EC 4.1.2.-, 4.1.2.13), encoded by A4G23_RS14510.
- D-fructose-6-phosphate + Glyceraldehyde3-phosphate <-> D-Xylulose5-phosphate + D-Erythrose4-phosphate in the cytosol. D-Fructose 6-phosphate:D-glyceraldehyde-3-phosphate glycolaldehyde transferase (EC 2.2.1.1), encoded by A4G23_RS24410 and A4G23_RS05615.
- Phosphate + D-fructose-6-phosphate -> H2O + Acetylphosphate + D-Erythrose4-phosphate in the cytosol. D-fructose-6-phosphate D-erythrose-4-phosphate-lyase (adding phosphate; acetyl-phosphate-forming) (EC 4.1.2.22), encoded by A4G23_RS00445.

Subsystem: Carbon fixation in photosynthetic organisms